Organism: Chlamydomonas reinhardtii
Source: MapMan bin assignment (PLAZA 5.0)

Subgroup 1 (1):
CHLRE_09g396400v5

Activating E1 heterodimer (2):
- CHLRE_12g491500v5 (uncharacterized protein)
- CHLRE_01g002350v5 (uncharacterized protein)

E2 (1):
CHLRE_08g370850v5

Ligase E3 activities (3):
CHLRE_12g543450v5, CHLRE_01g014850v5, CHLRE_12g487400v5

MapMan bin: Protein homeostasis > ubiquitin-proteasome system > ubiquitin-fold protein conjugation > RUB/NEDD8 conjugation (neddylation)
Identifier: 19.2.2.3
Parent bin: Protein homeostasis > ubiquitin-proteasome system > ubiquitin-fold protein conjugation
Child terms with annotated genes: Protein homeostasis > ubiquitin-proteasome system > ubiquitin-fold protein conjugation > RUB/NEDD8 conjugation (neddylation) > ubiquitin-fold protein (RUB) (1); Protein homeostasis > ubiquitin-proteasome system > ubiquitin-fold protein conjugation > RUB/NEDD8 conjugation (neddylation) > RUB activating E1 heterodimer (2); Protein homeostasis > ubiquitin-proteasome system > ubiquitin-fold protein conjugation > RUB/NEDD8 conjugation (neddylation) > RUB conjugation E2 protein (RCE1) (1); Protein homeostasis > ubiquitin-proteasome system > ubiquitin-fold protein conjugation > RUB/NEDD8 conjugation (neddylation) > RUB ligase E3 activities (3)
